Pyrimidine metabolism - Jeongeupia wiesaeckerbachi
KEGG pathway jwk00240
Organism: Jeongeupia wiesaeckerbachi (Prokaryotes > Bacteria > Betaproteobacteria > Jeongeupia)
The steps and any description are KEGG's general ones. This genome's genes are matched to them by orthology.
Only part of this genome's gene assignments is listed here.
Class: Metabolism > Nucleotide metabolism

Pyrimidine deoxyribonucleotide biosynthesis, UDP => dTTP (module M00938, complete in this genome):
Step 1: UDP => dUDP. Reaction R02018.
Step 2: dUDP <=> dUTP. ATP + dUDP <=> ADP + dUTP (R02331, EC 2.7.4.6). Catalysed by nucleoside-diphosphate kinase: ndk (R0382_003343).
Step 3: dUTP => dUMP. dUTP + H2O <=> dUMP + Diphosphate (R02100, EC 3.6.1.23). Catalysed by dUTP diphosphatase: dut (R0382_003198).
Step 4: dUMP => dTMP. Reaction R02101 or R06613.
Step 5: dTMP => dTDP. ATP + dTMP <=> ADP + dTDP (R02094, EC 2.7.4.9). Catalysed by dTMP kinase: tmk (R0382_002221).
Step 6: dTDP <=> dTTP. ATP + dTDP <=> ADP + dTTP (R02093, EC 2.7.4.6). Catalysed by nucleoside-diphosphate kinase: ndk.

Pyrimidine ribonucleotide biosynthesis, UMP => UDP/UTP,CDP/CTP (module M00052, partly present):
Step 1: UMP <=> UDP. ATP + UMP <=> ADP + UDP (R00158, EC 2.7.4.22). Catalysed by uridylate kinase: pyrH (R0382_003044).
Step 2: UDP <=> UTP. ATP + UDP <=> ADP + UTP (R00156, EC 2.7.4.6). Catalysed by nucleoside-diphosphate kinase: ndk.
Step 3: UTP => CTP. Reaction R00571 or R00573.
Step 4: CTP <=> CDP. ATP + CDP <=> ADP + CTP (R00570, EC 2.7.4.6). Catalysed by nucleoside-diphosphate kinase: ndk.

Further reactions:
L-Glutamine => Carbamoyl phosphate. 2 ATP + L-Glutamine + HCO3- + H2O <=> 2 ADP + Orthophosphate + L-Glutamate + Carbamoyl phosphate (R00575, EC 6.3.5.5). Catalysed by carbamoyl-phosphate synthase large subunit: carB (R0382_000180); carbamoyl-phosphate synthase small subunit: carA (R0382_000181).
Orotate + 5-Phospho-alpha-D-ribose 1-diphosphate <=> Orotidine 5'-phosphate. Orotidine 5'-phosphate + Diphosphate <=> Orotate + 5-Phospho-alpha-D-ribose 1-diphosphate (R01870, EC 2.4.2.10). Catalysed by orotate phosphoribosyltransferase: pyrE (R0382_001186).
Orotidine 5'-phosphate => UMP. Orotidine 5'-phosphate <=> UMP + CO2 (R00965, EC 4.1.1.23). Catalysed by orotidine-5'-phosphate decarboxylase: pyrF (R0382_002883).
Uracil => UMP. UMP + Diphosphate <=> Uracil + 5-Phospho-alpha-D-ribose 1-diphosphate (R00966, EC 2.4.2.9). Catalysed by uracil phosphoribosyltransferase: upp (R0382_002356).
UMP => Uridine. UMP + H2O <=> Uridine + Orthophosphate (R00963, EC 3.1.3.5). Catalysed by 5'/3'-nucleotidase: surE (R0382_002937).
dUMP => dUDP. ATP + dUMP <=> ADP + dUDP (R02098, EC 2.7.4.9). Catalysed by dTMP kinase: tmk.
dUMP => Deoxyuridine. dUMP + H2O <=> Deoxyuridine + Orthophosphate (R02102, EC 3.1.3.5). Catalysed by 5'/3'-nucleotidase: surE.
dTMP => Thymidine. dTMP + H2O <=> Thymidine + Orthophosphate (R01569, EC 3.1.3.5). Catalysed by 5'/3'-nucleotidase: surE.
CMP => Cytidine. CMP + H2O <=> Cytidine + Orthophosphate (R00511, EC 3.1.3.5). Catalysed by 5'/3'-nucleotidase: surE.
CMP <=> CDP. ATP + CMP <=> ADP + CDP (R00512, EC 2.7.4.25). Catalysed by CMP/dCMP kinase: cmk (R0382_002878).
dCDP <=> dCTP. ATP + dCDP <=> ADP + dCTP (R02326, EC 2.7.4.6). Catalysed by nucleoside-diphosphate kinase: ndk.
dCMP => Deoxycytidine. dCMP + H2O <=> Deoxycytidine + Orthophosphate (R01664, EC 3.1.3.5). Catalysed by 5'/3'-nucleotidase: surE.
dCMP <=> dCDP. ATP + dCMP <=> ADP + dCDP (R01665, EC 2.7.4.25). Catalysed by CMP/dCMP kinase: cmk.
2'-Deoxy-5-hydroxymethylcytidine-5'-diphosphate => 2'-Deoxy-5-hydroxymethylcytidine-5'-triphosphate. 2'-Deoxy-5-hydroxymethylcytidine-5'-diphosphate + ATP <=> 2'-Deoxy-5-hydroxymethylcytidine-5'-triphosphate + ADP (R00139, EC 2.7.4.6). Catalysed by nucleoside-diphosphate kinase: ndk.
dCTP => dUTP. dCTP + H2O <=> dUTP + Ammonia (R02325, EC 3.5.4.13). Catalysed by dCTP deaminase: dcd (R0382_003055).
3'-UMP => Uridine. 3'-UMP + H2O <=> Uridine + Orthophosphate (R01877, EC 3.1.3.6). Catalysed by 5'/3'-nucleotidase: surE.
3'-CMP => Cytidine. 3'-CMP + H2O <=> Cytidine + Orthophosphate (R02370, EC 3.1.3.6). Catalysed by 5'/3'-nucleotidase: surE.

Modules complete in this genome:
Pyrimidine deoxyribonucleotide biosynthesis, UDP => dTTP (M00938)
